# Sesquiterpenoid and triterpenoid biosynthesis - Cryptococcus deneoformans JEC21
KEGG pathway cne00909
Organism: Cryptococcus deneoformans JEC21 (Eukaryotes > Fungi > Basidiomycetes > Tremellomycetes)
Projected from a reference pathway through KEGG orthologs, so not all of it need apply to this organism.
Class: Metabolism > Metabolism of terpenoids and polyketides

Sesquiterpenoids (C15 terpenoids) are a group of terpenoids consisting of three isoprene units. They are derive from farnesyl diphosphate (FPP) and can be cyclized to produce various skeletal structures. Sesquiterpenoid biosynthesis begins with the loss of diphosphate from FPP under the action of sesquiterpene synthesis enzymes, generating an allylic cation that is highly susceptible to intramolecular attacks. Cyclization of the farnesyl cation may take place onto either of the remaining double bonds with the result that 6-, 10-, or 11-membered rings may be formed. Many sesquiterpenoids have been isolated from plants, fungi, marine organisms, and Streptomyces species. This map shows a few examples of acyclic and cyclic sesquiterpenoids.

## Reactions
- trans,trans-Farnesyl diphosphate => Presqualene diphosphate. 2 trans,trans-Farnesyl diphosphate <=> Diphosphate + Presqualene diphosphate (R00702, EC 2.5.1.21). Catalysed by farnesyl-diphosphate farnesyltransferase: CNC05660.
- Presqualene diphosphate => Squalene. Presqualene diphosphate + NADPH + H+ <=> Diphosphate + Squalene + NADP+ (R02872, EC 2.5.1.21). Catalysed by farnesyl-diphosphate farnesyltransferase: CNC05660.
- Squalene => (S)-2,3-Epoxysqualene. Squalene + Oxygen + [Reduced NADPH---hemoprotein reductase] <=> (S)-2,3-Epoxysqualene + [Oxidized NADPH---hemoprotein reductase] + H2O (R02874, EC 1.14.14.17). Catalysed by squalene monooxygenase: CND06110.
